Organism: Phyllobacterium sophorae. Proteins placed by automatic annotation (unreviewed entries).

Member: phosphogluconate dehydratase (EC 4.2.1.12). Genes: edd (CU103_13310, A0A2P7BC46)
  6-phospho-D-gluconate = 2-dehydro-3-deoxy-6-phospho-D-gluconate + H2O [RHEA:17277]

Pathway: Entner-Doudoroff pathway (carbohydrate metabolism) in Phyllobacterium sophorae.
